Glutathione metabolism in Streptomyces arboris

Class: Sulfur metabolism. Proteins placed by automatic annotation (unreviewed entries).

Member: glutathione gamma-glutamate hydrolase (EC 3.4.19.13); gamma-glutamyltransferase (EC 2.3.2.2). Genes: ggt (F5983_27590, A0A5N5EGP2)
  an S-substituted glutathione + H2O = an S-substituted L-cysteinylglycine + L-glutamate [RHEA:59468]
  an N-terminal (5-L-glutamyl)-[peptide] + an alpha-amino acid = 5-L-glutamyl amino acid + an N-terminal L-alpha-aminoacyl-[peptide] [RHEA:23904]
  glutathione + H2O = L-cysteinylglycine + L-glutamate [RHEA:28807]
